A KEGG organism pathway
Organism: Aristaeella lactis (Prokaryotes > Bacteria > Clostridia > Aristaeella)
The steps and any description are KEGG's general ones. This genome's genes are matched to them by orthology.
Only part of this genome's gene assignments is listed here.

Reactions:
* Acetyl-CoA => Malonyl-CoA. ATP + Acetyl-CoA + HCO3- <=> ADP + Orthophosphate + Malonyl-CoA (R00742, EC 6.4.1.2). Catalysed by acetyl-CoA carboxylase, biotin carboxylase subunit: JYE50_05765; acetyl-CoA carboxylase carboxyl transferase subunit beta: accD (JYE50_05760); acetyl-CoA carboxylase biotin carboxyl carrier protein: accB (JYE50_05775).
* Fumarate <=> (S)-Malate. (S)-Malate <=> Fumarate + H2O (R01082, EC 4.2.1.2). Catalysed by fumarate hydratase, class II: fumC (JYE50_01620).
* Acetyl-CoA => Pyruvate. 2 Reduced ferredoxin + Acetyl-CoA + CO2 + 2 H+ <=> 2 Oxidized ferredoxin + Pyruvate + CoA (R01196, EC 1.2.7.1, 1.2.7.11). Catalysed by 2-oxoglutarate/2-oxoacid ferredoxin oxidoreductase subunit alpha: JYE50_00430; 2-oxoglutarate/2-oxoacid ferredoxin oxidoreductase subunit beta: JYE50_00435; pyruvate-ferredoxin/flavodoxin oxidoreductase: nifJ (JYE50_10300).
* Acetyl-CoA => Pyruvate. Pyruvate + CoA + Oxidized flavodoxin <=> Acetyl-CoA + CO2 + Reduced flavodoxin (R10866, EC 1.2.8.1). Catalysed by pyruvate-ferredoxin/flavodoxin oxidoreductase: nifJ.
* Pyruvate => Phosphoenolpyruvate. ATP + Pyruvate + Orthophosphate <=> AMP + Phosphoenolpyruvate + Diphosphate (R00206, EC 2.7.9.1). Catalysed by pyruvate, orthophosphate dikinase: JYE50_03635.
* Succinyl-CoA => 2-Oxoglutarate. 2 Reduced ferredoxin + Succinyl-CoA + CO2 + 2 H+ <=> 2 Oxidized ferredoxin + 2-Oxoglutarate + CoA (R01197, EC 1.2.7.11, 1.2.7.3). Catalysed by 2-oxoglutarate/2-oxoacid ferredoxin oxidoreductase subunit alpha: JYE50_00430; 2-oxoglutarate/2-oxoacid ferredoxin oxidoreductase subunit beta: JYE50_00435.
* Formate + Tetrahydrofolate => 10-Formyltetrahydrofolate. Tetrahydrofolate + Formate + ATP <=> ADP + Orthophosphate + 10-Formyltetrahydrofolate (R00943, EC 6.3.4.3). Catalysed by formate--tetrahydrofolate ligase: JYE50_11845.
* 10-Formyltetrahydrofolate => 5,10-Methenyltetrahydrofolate. 5,10-Methenyltetrahydrofolate + H2O <=> 10-Formyltetrahydrofolate + H+ (R01655, EC 3.5.4.9). Catalysed by methylenetetrahydrofolate dehydrogenase (NADP+) / methenyltetrahydrofolate cyclohydrolase: folD (JYE50_05510).
* 5,10-Methenyltetrahydrofolate => 5,10-Methylenetetrahydrofolate. 5,10-Methylenetetrahydrofolate + NADP+ <=> 5,10-Methenyltetrahydrofolate + NADPH (R01220, EC 1.5.1.5). Catalysed by methylenetetrahydrofolate dehydrogenase (NADP+) / methenyltetrahydrofolate cyclohydrolase: folD.
* 5,10-Methylenetetrahydrofolate => 5-Methyltetrahydrofolate. 5-Methyltetrahydrofolate + NAD+ <=> 5,10-Methylenetetrahydrofolate + NADH + H+ (R07168, EC 1.5.1.54). Catalysed by methylenetetrahydrofolate reductase (NADH): metF (JYE50_13795).
* Acetate => Acetyl-CoA. ATP + Acetate + CoA <=> AMP + Diphosphate + Acetyl-CoA (R00235, EC 6.2.1.1). Catalysed by acetyl-CoA synthetase: JYE50_05750, JYE50_11260.

Name of this pathway: Carbon fixation pathways in prokaryotes - Aristaeella lactis
KEGG pathway alac00720
Class: Metabolism > Energy metabolism

Carbon fixation is an important pathway for autotrophs living in various environments. Plants and cyanobacteria fix CO2 as organic compounds using solar energy mainly by the reductive pentose phosphate cycle (also called Calvin cycle, Calvin-Benson cycle, or Calvin-Benson-Bassham cycle). There are, at least, five additional carbon fixation pathways known to exist in autotrophic bacteria and archaea, which differ in reducing compounds, energy source, and oxygen sensitivity of enzymes. (i) The reductive citric acid cycle (Arnon-Buchanan cycle) is found in microaerophiles and anaerobes, such as green sulfur bacteria. In one complete turn of this cycle, four molecules of CO2 are fixed by the enzymes that are sensitive to oxygen, resulting in the production of one molecule of oxaloacetate, which is itself an intermediate of the cycle. (ii) The reductive acetyl-CoA pathway (Wood-Ljungdahl pathway) is found in strictly anaerobic bacteria and archaea (Proteobacteria, Planctomycetes, Spirochaetes, and Euryarchaeota), some of which are methane-forming. A bifunctional enzyme, carbon monoxide dehydrogenase/acetyl-CoA synthase, catalyzes the reactions from CO2 to CO and from CO2 to a methyl group, and then to generate acetyl-CoA. (iii) The 3-hydroxypropionate bicycle is found in some green non-sulphur bacteria of the family Chloroflexaceae. In one complete turn of this bicycle, three molecules of bicarbonate are converted into one molecule of pyruvate. In addition, this bicycle provides the secondary benefit of useful intermediates for biosynthesis: acetyl-CoA, glyoxylate, and succinyl-CoA. (iv) The hydroxypropionate-hydroxybutyrate cycle is found in aerobic Crenarchaeota, Acidianus, Metallosphaera, and Sulfolobales. Some of the intermediates and the carboxylation reactions are the same as in the 3-hydroxypropionate bicycle. One complete turn of this cycle generates two molecules of acetyl-CoA, one of which is reutilized in the the cycle and the other is removed for cell material biosynthesis. (v) The dicarboxylate-hydroxybutyrate cycle was named after its intermediates: succinate (a kind of dicarboxylate) and hydroxybutyrate. This cycle has been found only in Ignicoccus hospitals, a strictly anaerobic hyperthermophilic archaea. Recent genome study suggests that this cycle may exist in Desulfurococcales (to which Ignicoccus belongs) and Thermoproteales (a taxon close to the origin of archaea). The first half of the cycle, from acetyl-CoA to succinate-CoA, corresponds to the reductive citric acid cycle and the latter half of the cycle, from succinate-CoA to two molecules of acetyl-CoA, corresponds to the hydroxypropionate-hydroxybutyrate cycle.
